AGORA2 Salmonella enterica subsp enterica serovar Typhimurium str TN061786: Lysine metabolism
Organism: Salmonella enterica subsp enterica serovar Typhimurium str TN061786
22 reactions and 25 genes.

reaction | equation | compartment | EC | gene rule | PMID
2-oxodipate:lipoamide 2-oxidoreductase(decarboxylating and acceptor-succinylating) | 2-oxoadipate(2-) + CoA + NAD+ -> CO2 + glutaryl-CoA(5-) + NADH | cytosol | - | WP_000972957.1 | -
Lysine biosynthesis AAA pathway 2/AcetylCoA to Lysine | N2-Acetyl-L-aminoadipyl-delta-phosphate + NADPH -> N2-Acetyl-L-aminoadipate semialdehyde + NADP+ + phosphate | cytosol | - | AX02_RS22940 or WP_000799940.1 or WP_001289141.1 | -
N2-(D-1-carboxylethyl)-L-lysine:NADP+ oxidoreductase (L-lysine-forming) | H2O + Lysopine + NADP+ <-> H+ + L-lysine + NADPH + Pyruvate | cytosol | - | WP_000412195.1 or AX02_RS05830 | -
Lysine 2,3-aminomutase (EC 5.4.3.2) | L-lysine <-> (3S)-3,6-Diaminohexanoate | cytosol | 5.4.3.2 | AX02_RS02365 | -
lysine decarboxylase | H+ + L-lysine -> 1,5-Diaminopentane + CO2 | cytosol | 4.1.1.18 | (WP_000978690.1 or WP_001278579.1) or AX02_RS17660 or AX02_RS05015 | -
Cadaverine aminotranferase | 1,5-Diaminopentane + 2-Oxoglutarate -> L-glutamate + H2O + H+ + Piperideine | cytosol | - | - | -
5-aminopentanoate:2-oxoglutarate aminotransferase | 5-Aminopentanoate + 2-Oxoglutarate <-> L-glutamate + 5-Oxopentanoate | cytosol | 2.6.1.48 | - | -
succinyldiaminopimelate transaminase | 2-Oxoglutarate + N-Succinyl-LL-2,6-diaminoheptanedioate <-> L-glutamate + N-Succinyl-2-L-amino-6-oxoheptanedioate | cytosol | 2.6.1.17 | AX02_RS22575 | -
glutarate-semialdehyde:NAD+ oxidoreductase | H2O + NAD+ + 5-Oxopentanoate <-> Glutarate + 2 H+ + NADH | cytosol | 1.2.1.20 | - | -
glutaryl-CoA synthetase | ATP + CoA + Glutarate -> ADP + glutaryl-CoA(5-) + phosphate | cytosol | 6.2.1.6 | - | -
Piperideine dehydrogenase | 2 H2O + NAD+ + Piperideine -> 5-Aminopentanoate + H+ + NADH | cytosol | 1.5.1 | - | -
Lysine racemase | L-lysine <-> D-lysine | cytosol | - | AX02_RS16725 or AX02_RS00540 | -
D-2,6-Diaminohexanoic acid 5,6-aminomutase | D-lysine <-> 2,5-Diaminohexanoate | cytosol | - | WP_000045268.1 | -
dihydrodipicolinate synthase | L-Aspartate 4-semialdehyde + Pyruvate -> 2,3-Dihydrodipicolinate + 2 H2O + H+ | cytosol | 4.3.3.7 | - | -
Dihydrodipicolinate reductase (NADPH), reversible | 2,3-Dihydrodipicolinate + H+ + NADPH <-> NADP+ + 2,3,4,5-Tetrahydrodipicolinate | cytosol | 1.3.1.26 | - | -
tetrahydrodipicolinate succinylase | H2O + Succinyl-CoA + 2,3,4,5-Tetrahydrodipicolinate -> CoA + N-Succinyl-2-L-amino-6-oxoheptanedioate | cytosol | 2.3.1.117 | (AX02_RS04890 or WP_001186673.1) or (WP_001186673.1 or AX02_RS04890) | -
HMR 6975 | S-Adenosyl-L-methionine + Peptidyl-L-lysine -> Protein N6-Methyl-L-Lysine + S-Adenosyl-L-homocysteine | cytosol | 2.1.1.43 | AX02_RS16145 | -
S-Adenosyl-L-Methionine:Cytochrome-C-L-Lysine N6-Methyltransferase | Protein N6-Methyl-L-Lysine + S-Adenosyl-L-methionine -> Protein N6,N6-dimethyl-L-lysine + S-Adenosyl-L-homocysteine | cytosol | 2.1.1.43 | AX02_RS16145 | -
L-2-Amino-6-oxopimelate conversion to 2,3,4,5-Tetrahydrodipicolinate (spontaneous) | L-2-Amino-6-oxopimelate -> H2O + H+ + 2,3,4,5-Tetrahydrodipicolinate | cytosol | - | - | -
succinyl-diaminopimelate desuccinylase | H2O + N-Succinyl-LL-2,6-diaminoheptanedioate -> LL-2,6-Diaminoheptanedioate + Succinate | cytosol | 3.5.1.18 | AX02_RS17245 | -
diaminopimelate epimerase | LL-2,6-Diaminoheptanedioate <-> meso-2,6-Diaminoheptanedioate | cytosol | 5.1.1.7 | WP_001160671.1 or AX02_RS00360 | -
diaminopimelate decarboxylase | meso-2,6-Diaminoheptanedioate + H+ -> CO2 + L-lysine | cytosol | 4.1.1.20 | AX02_RS20105 or WP_000056576.1 or WP_000132305.1 or AX02_RS16585 | -

Genes: WP_000972957.1, AX02_RS22940, WP_000799940.1, WP_001289141.1, WP_000412195.1, AX02_RS05830, WP_000045268.1, AX02_RS20105, WP_000056576.1, WP_000132305.1, AX02_RS16585, WP_001160671.1, AX02_RS00360, AX02_RS16145, AX02_RS02365, WP_000978690.1, WP_001278579.1, AX02_RS17660, AX02_RS05015, AX02_RS16725, AX02_RS00540, AX02_RS17245, AX02_RS22575, AX02_RS04890, WP_001186673.1